Organism: Azospirillum palustre. Proteins placed by automatic annotation (unreviewed entries).

Sub-pathway: 5-phospho-alpha-D-ribose 1-diphosphate from D-ribose 5-phosphate (route I)
Step 1 of 1: ribose-phosphate diphosphokinase (EC 2.7.6.1). Genes: prs (CRT60_25235, A0A2B8B5I0)
  D-ribose 5-phosphate + ATP = 5-phospho-alpha-D-ribose 1-diphosphate + AMP + H(+) [RHEA:15609]

Pathway: 5-phospho-alpha-D-ribose 1-diphosphate biosynthesis (metabolic intermediate biosynthesis) in Azospirillum palustre.
